Sphingolipid metabolism in Bos indicus

Class: Lipid metabolism. Proteins placed by automatic annotation (unreviewed entries).

Member: ceramide glucosyltransferase (EC 2.4.1.80). Genes: UGCG (A0A6P5C9M6)
  an N-acylsphing-4-enine + UDP-alpha-D-glucose = a beta-D-glucosyl-(1<->1')-N-acylsphing-4-enine + UDP + H(+) [RHEA:12088]
  N-(9Z-octadecenoyl)-sphing-4-enine + UDP-alpha-D-xylose = beta-D-xylosyl-(1<->1')-N-(9Z-octadecenoyl)-sphing-4-enine + UDP + H(+) [RHEA:70247]
  UDP-alpha-D-xylose + an N-acylsphing-4-enine = a beta-D-xylosyl-(1<->1')-N-acylsphing-4-enine + UDP + H(+) [RHEA:70243]
Member: sphingomyelin phosphodiesterase (EC 3.1.4.12). Genes: SMPD3 (A0A6P5D7G0)
  a sphingomyelin + H2O = phosphocholine + an N-acylsphing-4-enine + H(+) [RHEA:19253]
  an N-(acyl)-sphingosylphosphocholine + H2O = an N-acyl-sphingoid base + phosphocholine + H(+) [RHEA:45300]
  1-O-octadecyl-sn-glycero-3-phosphocholine + H2O = 1-O-octadecyl-sn-glycerol + phosphocholine + H(+) [RHEA:39923]
  a sphingosylphosphocholine + H2O = a sphingoid base + phosphocholine + H(+) [RHEA:45296]
  1-hexadecanoyl-sn-glycero-3-phosphocholine + H2O = 1-hexadecanoyl-sn-glycerol + phosphocholine + H(+) [RHEA:41119]
  N-(hexadecanoyl)-sphing-4-enine-1-phosphocholine + H2O = N-hexadecanoylsphing-4-enine + phosphocholine + H(+) [RHEA:45644]
  N-(15Z-tetracosenoyl)sphing-4-enine-1-phosphocholine + H2O = N-(15Z-tetracosenoyl)-sphing-4-enine + phosphocholine + H(+) [RHEA:45320]
  N-(tetracosanoyl)-sphing-4-enine-1-phosphocholine + H2O = N-tetracosanoyl-sphing-4-enine + phosphocholine + H(+) [RHEA:45324]
Member: ceramidase (EC 3.5.1.23). Genes: ACER2 (A0A6P5C739), ACER3 (A0A6P5CWM1)
  an N-acylsphing-4-enine + H2O = sphing-4-enine + a fatty acid [RHEA:20856]
  N-(9Z-octadecenoyl)-sphing-4-enine + H2O = sphing-4-enine + (9Z)-octadecenoate [RHEA:41299]
  an N-acylsphinganine + H2O = sphinganine + a fatty acid [RHEA:33551]
Member: sphingosine N-acyltransferase (EC 2.3.1.24). Genes: CERS2 (A0A6P5B467)
  sphing-4-enine + a fatty acyl-CoA = an N-acylsphing-4-enine + CoA + H(+) [RHEA:23768]
  sphinganine + octadecanoyl-CoA = N-(octadecanoyl)-sphinganine + CoA + H(+) [RHEA:36547]
  hexacosanoyl-CoA + sphinganine = N-hexacosanoylsphinganine + CoA + H(+) [RHEA:33351]
  eicosanoyl-CoA + sphinganine = N-eicosanoylsphinganine + CoA + H(+) [RHEA:36555]
  tetracosanoyl-CoA + sphinganine = N-tetracosanoylsphinganine + CoA + H(+) [RHEA:33591]
  docosanoyl-CoA + sphinganine = N-docosanoylsphinganine + CoA + H(+) [RHEA:36535]
  sphing-4-enine + octadecanoyl-CoA = N-octadecanoylsphing-4-enine + CoA + H(+) [RHEA:36691]
Member: sphingosine N-acyltransferase (EC 2.3.1.24). Genes: CERS5 (A0A6P5BN81)
  sphing-4-enine + a fatty acyl-CoA = an N-acylsphing-4-enine + CoA + H(+) [RHEA:23768]
  sphinganine + octadecanoyl-CoA = N-(octadecanoyl)-sphinganine + CoA + H(+) [RHEA:36547]
  hexacosanoyl-CoA + sphinganine = N-hexacosanoylsphinganine + CoA + H(+) [RHEA:33351]
  eicosanoyl-CoA + sphinganine = N-eicosanoylsphinganine + CoA + H(+) [RHEA:36555]
  docosanoyl-CoA + sphinganine = N-docosanoylsphinganine + CoA + H(+) [RHEA:36535]
  tetracosanoyl-CoA + sphinganine = N-tetracosanoylsphinganine + CoA + H(+) [RHEA:33591]
  sphing-4-enine + octadecanoyl-CoA = N-octadecanoylsphing-4-enine + CoA + H(+) [RHEA:36691]
Member. Genes: CERS1 (A0A6P5BZW9), CERS4 (A0A6P5C2J7)
  sphinganine + octadecanoyl-CoA = N-(octadecanoyl)-sphinganine + CoA + H(+) [RHEA:36547]
Member: sphingosine N-acyltransferase (EC 2.3.1.24). Genes: CERS5 (A0A6P5BDD3)
  sphinganine + octadecanoyl-CoA = N-(octadecanoyl)-sphinganine + CoA + H(+) [RHEA:36547]
  sphing-4-enine + a fatty acyl-CoA = an N-acylsphing-4-enine + CoA + H(+) [RHEA:23768]
  hexacosanoyl-CoA + sphinganine = N-hexacosanoylsphinganine + CoA + H(+) [RHEA:33351]
  eicosanoyl-CoA + sphinganine = N-eicosanoylsphinganine + CoA + H(+) [RHEA:36555]
  tetracosanoyl-CoA + sphinganine = N-tetracosanoylsphinganine + CoA + H(+) [RHEA:33591]
  docosanoyl-CoA + sphinganine = N-docosanoylsphinganine + CoA + H(+) [RHEA:36535]
  sphing-4-enine + octadecanoyl-CoA = N-octadecanoylsphing-4-enine + CoA + H(+) [RHEA:36691]
Member: sphingosine N-acyltransferase (EC 2.3.1.24). Genes: CERS5 (A0A6P5BSU9)
  sphinganine + octadecanoyl-CoA = N-(octadecanoyl)-sphinganine + CoA + H(+) [RHEA:36547]
  sphing-4-enine + a fatty acyl-CoA = an N-acylsphing-4-enine + CoA + H(+) [RHEA:23768]
  hexacosanoyl-CoA + sphinganine = N-hexacosanoylsphinganine + CoA + H(+) [RHEA:33351]
  eicosanoyl-CoA + sphinganine = N-eicosanoylsphinganine + CoA + H(+) [RHEA:36555]
  docosanoyl-CoA + sphinganine = N-docosanoylsphinganine + CoA + H(+) [RHEA:36535]
  tetracosanoyl-CoA + sphinganine = N-tetracosanoylsphinganine + CoA + H(+) [RHEA:33591]
  sphing-4-enine + octadecanoyl-CoA = N-octadecanoylsphing-4-enine + CoA + H(+) [RHEA:36691]
Other members. Genes: SPTSSB (A0A6P5BS18), SPTSSA (A0A6P5DQN5)
